Organism: Homo sapiens

Components:
NPAS3 (Neuronal PAS domain-containing protein 3, UniProt Q8IXF0)
ABCC12 (ATP-binding cassette sub-family C member 12, UniProt Q96J65)
ABCC11 (ATP-binding cassette sub-family C member 11, UniProt Q96J66)

hu.MAP: huMAP3_02499.1
Evidence: machine learning method evidence used in automatic assertion (ECO:0008004)

Complex: Predicted complex ABCC11-ABCC12-NPAS3
Complex Portal accession: CPX-20439